Lipid metabolism > lipid degradation > phospholipase activities > phospholipase D activities > phospholipase D (PLD-zeta)
Setaria viridis, MapMan bin assignment (PLAZA 5.0)

Identifier: 5.7.2.4.5
Parent bin: Lipid metabolism > lipid degradation > phospholipase activities > phospholipase D activities

Genes assigned to this bin (2):
- LOC117856133 (phospholipase D zeta 1)
- LOC117848876 (phospholipase D zeta 1)
